Sulfur metabolism - Halalkalicoccus jeotgali
KEGG pathway hje00920
Organism: Halalkalicoccus jeotgali (Prokaryotes > Archaea > Methanobacteriota > Halalkalicoccus)
The steps and any description are KEGG's general ones. This genome's genes are matched to them by orthology.
Class: Metabolism > Energy metabolism

Cysteine biosynthesis, serine => cysteine (module M00021, complete in this genome)
1. L-Serine => O-Acetyl-L-serine. L-Serine + Acetyl-CoA <=> O-Acetyl-L-serine + CoA (R00586, EC 2.3.1.30). Catalysed by serine O-acetyltransferase: HacjB3_12205.
2. O-Acetyl-L-serine + Hydrogen sulfide => L-Cysteine. O-Acetyl-L-serine + Hydrogen sulfide <=> L-Cysteine + Acetate (R00897, EC 2.5.1.47). Catalysed by cysteine synthase: HacjB3_07905.

Further reactions
- 3'-Phosphoadenylyl sulfate => Sulfite. Thioredoxin + 3'-Phosphoadenylyl sulfate <=> Thioredoxin disulfide + Sulfite + Adenosine 3',5'-bisphosphate (R02021, EC 1.8.4.8). Catalysed by phosphoadenosine phosphosulfate reductase: HacjB3_14040, HacjB3_14050.
- Methanethiol => Hydrogen sulfide. Methanethiol + Oxygen + H2O <=> Hydrogen sulfide + Formaldehyde + Hydrogen peroxide (R01851, EC 1.8.3.4). Catalysed by methanethiol oxidase: HacjB3_02030.
- Thiosulfate => Sulfite. Thiosulfate + Cyanide ion <=> Sulfite + Thiocyanate (R01931, EC 2.8.1.1). Catalysed by thiosulfate/3-mercaptopyruvate sulfurtransferase: HacjB3_13755, HacjB3_18903.
- L-Homoserine => O-Succinyl-L-homoserine. Succinyl-CoA + L-Homoserine <=> CoA + O-Succinyl-L-homoserine (R01777, EC 2.3.1.46). Catalysed by homoserine O-acetyltransferase/O-succinyltransferase: HacjB3_00915.

Other genes on the map
- HacjB3_00180: ABC-type nitrate/sulfonate/bicarbonate transport systems periplasmic component-like protein [K15553]
- HacjB3_00165: ABC transporter permease protein [K15554]
- HacjB3_00175: ABC transporter permease protein [K15554]
- HacjB3_00170: hypothetical protein [K15555; EC 7.6.2.14]

Modules complete in this genome
- Cysteine biosynthesis, serine => cysteine (M00021)
